Protoheme biosynthesis in Mucilaginibacter gilvus

Class: Porphyrin-containing compound metabolism. Proteins placed by automatic annotation (unreviewed entries).

Sub-pathway: protoheme from protoporphyrin-IX
Step 1 of 1: protoporphyrin ferrochelatase (EC 4.98.1.1); coproporphyrin ferrochelatase (EC 4.99.1.9). Genes: hemH (EPL05_18935, A0A444MKU2)
  heme b + 2 H(+) = protoporphyrin IX + Fe(2+) [RHEA:22584]
  Fe-coproporphyrin III + 2 H(+) = coproporphyrin III + Fe(2+) [RHEA:49572]
